Regulon: AT1G68200 targets
Species: Arabidopsis thaliana
Database: PlantRegMap

Targets with a motif in open or footprinted chromatin (274):
AATP1, ABCE3, ACA11, ACA4, ACR11, ACT12, ACX4, ADC2, AKR2, ASP3, AT1G03070, AT1G06450, AT1G07280, AT1G10110, AT1G12310, AT1G13970, AT1G14460, AT1G16870, AT1G17360, AT1G17520, AT1G18660, AT1G22960, AT1G23100, AT1G28410, AT1G30680,
AT1G32920, AT1G33780, AT1G34418, AT1G43580, AT1G47380, AT1G48170, AT1G50620, AT1G51840, AT1G59865, AT1G67350, AT1G70750, AT1G70790, AT1G71000, AT1G72130, AT1G72170, AT1G72510, AT1G72620, AT1G73160, AT1G73920, AT1G76050, AT1G79660, AT1G80060, AT1G80130, AT2G04410, AT2G04420,
AT2G14460, AT2G14860, AT2G16750, AT2G16760, AT2G17580, AT2G21430, AT2G21720, AT2G22400, AT2G25964, AT2G31410, AT2G32850, AT2G33360, AT2G35736, AT2G35738, AT2G38025, AT2G38030, AT2G39415, AT2G41250, AT2G45023, AT2G45030, AT2G45670, AT2G46120, AT2G46540, AT2G47350, AT3G01435,
AT3G05610, AT3G07890, AT3G08910, AT3G09280, AT3G09760, AT3G13410, AT3G13420, AT3G17710, AT3G18260, AT3G18680, AT3G19810, AT3G23020, AT3G29180, AT3G41761, AT3G46540, AT3G49990, AT3G50682, AT3G51135, AT3G51140, AT3G54100, AT3G54130, AT3G54740, AT3G56300, AT3G56570, AT3G59640,
AT3G60380, AT3G60440, AT3G61100, AT3G61105, AT3G61160, AT3G61545, AT3G61550, AT4G00905, AT4G03020, AT4G03298, AT4G04670, AT4G12060, AT4G15955, AT4G16447, AT4G17760, AT4G18030, AT4G18593, AT4G20930, AT4G21720, AT4G29310, AT4G29690, AT4G32670, AT4G32900, AT4G33540, AT4G34695,
AT4G36790, AT4G36980, AT4G38940, AT5G02520, AT5G04060, AT5G04610, AT5G07890, AT5G07900, AT5G09850, AT5G11710, AT5G13950, AT5G14590, AT5G14600, AT5G14980, AT5G15190, AT5G18150, AT5G19490, AT5G19500, AT5G19920, AT5G23130, AT5G26110, AT5G26670, AT5G38212, AT5G41350, AT5G42010,
AT5G42660, AT5G43020, AT5G44000, AT5G45360, AT5G45410, AT5G46200, AT5G49040, AT5G49640, AT5G51795, AT5G52882, AT5G54930, AT5G54970, AT5G55840, AT5G56260, AT5G58005, AT5G62570, AT5G64830, AT5G65560, AT5G66470, ATHXK4, ATXRCC1, BCAT-2, BIN2, BIOF, BRXL4,
BZIP28, C2, CAC3, CAM3, CBL2, CCB4, CIB22, CLS, COR413-PM2, CPK1, CPK15, CRY2, CYP77A5P, CYP86A4, CYP94B2, DAG2, DPB2, DPD1, DSPTP1, E2F1, EBF2, emb1513, EMB3147, ERF3, ESC,
EULS3, EXO70D3, FaTA, FER, Fes1C, FOLT1, FRA3, GASA5, GLN1;4, GSTZ1, GTE3, GTE7, HOS3-1, HSF1, HTA7, JAZ10, JOSL, KCS14, KPHMT1, KUP5, LPP3, MAC5B, MCM10, MCM8, MEE18,
MEE51, NRPB2, NUDT21, OFP11, ORP1C, PAP13, PCNA2, PDC2, PHB2, PIN1AT, PMT5, PPa5, PSK2, PUB12, PWP2, RAD23B, RAD5, RCY1, REN1, RPL18AA, RRF, RS27A, SCL21, SCPL15, SECE1,
SGP2, SHI, SLO1, SOB3, SPIK, STP4, SUC2, SUS2, SUVH4, SVR1, TAF12, TGA6, THO1, TIP1;3, TIR1, TTL4, U1A, UDG4, UGE2, UMAMIT1, VDAC2, WPP2, XLG1, XPB2
